Mureine biosynthesis in Tepidimonas taiwanensis LMG 22826

Genome GCF_020162115.1 (Betaproteobacteria); 11 of 11 orthologous groups present.

- MurA, UDP-N-acetylglucosamine enolpyruvyl transferase (COG0766; EC 2.5.1.7): LCC91_RS10120 (WP_043703685.1, 424 aa)
- MurB, UDP-N-acetylmuramate dehydrogenase (COG0812; 1.3.1.98): LCC91_RS06645 (WP_043701250.1, 351 aa)
- MurC, UDP-N-acetylmuramate-alanine ligase (COG0773; EC 6.3.2.8): LCC91_RS10730 (WP_143897311.1, 502 aa), LCC91_RS10820 (WP_052231305.1, 488 aa)
- MurD, UDP-N-acetylmuramoylalanine-D-glutamate ligase (COG0771; EC 6.3.2.9): LCC91_RS10835 (WP_082007398.1, 513 aa)
- MurE, UDP-N-acetylmuramyl tripeptide synthase (COG0769; EC 6.3.2.13): LCC91_RS05175 (WP_043703334.1, 864 aa), LCC91_RS05180 (WP_143897736.1, 723 aa), LCC91_RS10850 (WP_043697988.1, 522 aa)
- MurF, UDP-N-acetylmuramyl pentapeptide synthase (COG0770; EC 6.3.2.10): LCC91_RS10845 (WP_224440923.1, 484 aa)
- Rfe, UDP-N-acetylmuramyl pentapeptide phosphotransferase/UDP-N-acetylglucosamine-1-phosphate transferase (COG0472; EC 2.7.8.13): LCC91_RS03390 (WP_224441007.1, 363 aa), LCC91_RS10305 (WP_224440915.1, 316 aa), LCC91_RS10840 (WP_143897309.1, 392 aa)
- MurG, UDP-N-acetylglucosamine:LPS N-acetylglucosamine transferase (COG0707; EC 2.4.1.227): LCC91_RS10825 (WP_043697999.1, 362 aa)
- MurI, Glutamate racemase (COG0796; EC 5.1.1.3): LCC91_RS02345 (WP_043701446.1, 271 aa)
- DdlA, D-alanine-D-alanine ligase (COG1181; EC 6.3.2.4): LCC91_RS05175 (WP_043703334.1, 864 aa), LCC91_RS05180 (WP_143897736.1, 723 aa), LCC91_RS10815 (WP_043698002.1, 333 aa)
- Alr, Alanine racemase (COG0787; EC 5.1.1.1): LCC91_RS11160 (WP_143898018.1, 390 aa)
